Protein modification > lipidation > Cys-linked S-acylation > protein S-acyltransferase
Malus domestica, MapMan bin assignment (PLAZA 5.0)

Identifier: 18.3.3.1
Parent bin: Protein modification > lipidation > Cys-linked S-acylation

Genes assigned to this bin (4):
MD02G1018500, MD05G1051300, MD10G1058600, MD15G1162500
